L-isoleucine biosynthesis in Albibacterium bauzanense

Class: Amino-acid biosynthesis. Proteins placed by automatic annotation (unreviewed entries).

Sub-pathway: 2-oxobutanoate from L-threonine
Step 1 of 1: threonine ammonia-lyase (EC 4.3.1.19). Genes: ilvA (C8N28_2759, A0A4R1LKX0)
  L-threonine = 2-oxobutanoate + NH4(+) [RHEA:22108]

Sub-pathway: L-isoleucine from 2-oxobutanoate
Step 1 of 4: acetolactate synthase (EC 2.2.1.6). Genes: C8N28_2767 (A0A4R1LKX2), C8N28_2766 (A0A4R1LLI6)
  2 pyruvate + H(+) = (2S)-2-acetolactate + CO2 [RHEA:25249]
Step 2 of 4: ketol-acid reductoisomerase (NADP(+)) (EC 1.1.1.86); ketol-acid reductoisomerase [NAD(P)(+)] (EC 1.1.1.383). Genes: ilvC (C8N28_2765, A0A4R1LMS5)
  (2R)-2,3-dihydroxy-3-methylbutanoate + NADP(+) = (2S)-2-acetolactate + NADPH + H(+) [RHEA:22068]
  (2R,3R)-2,3-dihydroxy-3-methylpentanoate + NADP(+) = (S)-2-ethyl-2-hydroxy-3-oxobutanoate + NADPH + H(+) [RHEA:13493]
Step 3 of 4: dihydroxy-acid dehydratase (EC 4.2.1.9). Genes: ilvD (C8N28_2768, A0A4R1LML2)
  (2R,3R)-2,3-dihydroxy-3-methylpentanoate = (S)-3-methyl-2-oxopentanoate + H2O [RHEA:27694]
  (2R)-2,3-dihydroxy-3-methylbutanoate = 3-methyl-2-oxobutanoate + H2O [RHEA:24809]
Step 4 of 4: branched-chain-amino-acid transaminase (EC 2.6.1.42). Genes: C8N28_1352 (A0A4R1LVG8)
  L-leucine + 2-oxoglutarate = 4-methyl-2-oxopentanoate + L-glutamate [RHEA:18321]
  L-valine + 2-oxoglutarate = 3-methyl-2-oxobutanoate + L-glutamate [RHEA:24813]
  L-isoleucine + 2-oxoglutarate = (S)-3-methyl-2-oxopentanoate + L-glutamate [RHEA:24801]
